# Protein biosynthesis > organelle machinery > plastidial ribosome > plastidial ribosome-associated proteins > ribosome biogenesis factor (PAC)

Organism: Coffea canephora
Source: MapMan bin assignment (PLAZA 5.0)

Genes assigned to this bin (1):
- Cc02_g34480

Identifier: 17.7.2.3.2
Parent bin: Protein biosynthesis > organelle machinery > plastidial ribosome > plastidial ribosome-associated proteins
